AGORA2 Ruminococcus bromii ERR2221220: genome-scale metabolic model of Ruminococcus bromii ERR2221220 (version 2.01)
AGORA2 reconstructs the metabolism of human-associated microbes: drafts from KBase/ModelSEED refined with the DEMETER pipeline (Heinken et al. 2023, PMID 36658342).

The model has 856 reactions, 792 metabolites and 471 genes. Metabolites by compartment: cytosol 705, extracellular space 87.

Subsystems (reactions, genes):
- Glycerophospholipid metabolism: 112, 14
- Fatty acid synthesis: 103, 11
- Exchange/demand reaction: 101, 107
- Transport, extracellular: 86, 48
- Nucleotide interconversion: 29, 16
- Cell wall biosynthesis: 26, 19
- Glycolysis/gluconeogenesis: 23, 20
- Folate metabolism: 23, 6
- Valine, leucine, and isoleucine metabolism: 20, 10
- Starch and sucrose metabolism: 19, 7
- Ubiquinone and other terpenoid-quinone biosynthesis: 18, 0
- Peptide metabolism: 18, 3
- Citric acid cycle: 14, 6
- Pyruvate metabolism: 13, 12
- Vitamin B12 metabolism: 13, 3
- NAD metabolism: 13, 8
- Arginine and proline metabolism: 12, 13
- Methionine and cysteine metabolism: 12, 14
- Purine synthesis: 11, 11
- Glycine, serine, alanine, and threonine metabolism: 11, 10
- Terpenoid backbone biosynthesis: 11, 9
- Phenylalanine metabolism: 11, 11
- Histidine metabolism: 10, 11
- Pyrimidine synthesis: 9, 15
- CoA synthesis: 8, 4
- Aminosugar metabolism: 8, 11
- Thiamine metabolism: 8, 9
- Tryptophan metabolism: 8, 7
- Lysine metabolism: 7, 4
- Vitamin B6 metabolism: 7, 4
- Alanine and aspartate metabolism: 7, 11
- Heme synthesis: 7, 4
- Pentose phosphate pathway: 7, 8
- Urea cycle: 6, 4
- Glutamate metabolism: 6, 7
- Sulfur metabolism: 5, 8
- Nucleotide salvage pathway: 4, 3
- Reactions with no subsystem: 4, 1
- Cholesterol metabolism: 4, 2
- Galactose metabolism: 4, 6
- Propanoate metabolism: 3, 5
- Vitamin B2 metabolism: 3, 2
- Unassigned: 3, 3
- Tyrosine metabolism: 3, 6
- Purine catabolism: 2, 3
- Fatty acid oxidation: 2, 4
- Biotin metabolism: 2, 4
- Pyrimidine catabolism: 2, 2
- Fructose and mannose metabolism: 2, 3
- Nucleotide sugar metabolism: 2, 4
- tRNA Charging: 2, 2
- Glyoxylate and dicarboxylate metabolism: 2, 4
- Glutathione metabolism: 1, 3
- Beta-alanine metabolism: 1, 0
- Benzoate degradation: 1, 2
- Tetrahydrobiopterin metabolism: 1, 0
- Miscellaneous: 1, 0
- Stickland reaction: 1, 0
- Squalene and cholesterol synthesis: 1, 0
- CoA catabolism: 1, 0
- Oxidative phosphorylation: 1, 1
- ROS detoxification: 1, 3